# Protein modification > cysteine disulfide formation > endoplasmic reticulum > protein disulfide isomerase (PDI-M)

Organism: Schrenkiella parvula
Source: MapMan bin assignment (PLAZA 5.0)

Genes assigned to this bin (2):
- Sp1g03850
- Sp4g15280

Identifier: 18.12.1.2
Parent bin: Protein modification > cysteine disulfide formation > endoplasmic reticulum
